Organism: Moraxella cuniculi DSM 21768. Proteins placed by automatic annotation (unreviewed entries).

Sub-pathway: 1-deoxy-D-xylulose 5-phosphate from D-glyceraldehyde 3-phosphate and pyruvate
Step 1 of 1: 1-deoxy-D-xylulose-5-phosphate synthase (EC 2.2.1.7). Genes: dxs (SAMN02745664_103116, A0A1N7E5Y4)
  D-glyceraldehyde 3-phosphate + pyruvate + H(+) = 1-deoxy-D-xylulose 5-phosphate + CO2 [RHEA:12605]

Pathway: 1-deoxy-D-xylulose 5-phosphate biosynthesis (metabolic intermediate biosynthesis) in Moraxella cuniculi DSM 21768.
